Guanine degradation in Aspergillus fumigatus A1163

Class: Purine metabolism. Proteins placed by automatic annotation (unreviewed entries).

Sub-pathway: xanthine from guanine
Step 1 of 1: guanine deaminase (EC 3.5.4.3). Genes: AFUB_076270 (B0Y866), AFUB_099250 (B0YEI0)
  guanine + H2O + H(+) = xanthine + NH4(+) [RHEA:14665]
